Organism: Methanotorris igneus Kol 5, genome GCF_000214415.1 (Euryarchaeota); 2 of 7 orthologous groups of one pathway present.

- SsuD, Pyrimidine monooxygenase RutA (COG2141; EC 1.14.99.46): METIG_RS06505 (WP_013799427.1, 331 aa)
- NfnB, Malonic semialdehyde reductase (COG0778; EC 1.1.1.298): METIG_RS08870 (WP_013799884.1, 193 aa)
Not found in this genome: PncA (COG1335), RidA (COG0251), YdfG (COG4221), RutF (COG1853), UraA (COG2233)

Pathway or system: Pyrimidine degradation.
